Cell Envelope Biosynthesis in Caldisalinibacter kiritimatiensis L21 TH D2
Subsystem of EMBL GEMs Caldisalinibacter kiritimatiensis L21 TH D2, a genome-scale metabolic model of Caldisalinibacter kiritimatiensis L21 TH D2. It holds 88 reactions and 28 genes.
The model file names no subsystems; reactions are grouped by the subsystem or pathway that their identifiers have in BiGG, VMH, KEGG or MetaCyc, so a group may be only a fragment of its pathway.

- Acetoacetyl-ACP + H+ + NADPH <=> (3R)-3-Hydroxyacyl-[acyl-carrier protein] + NADP+ in the cytosol. 3-oxoacyl-[acyl-carrier-protein] reductase (n-C4:0) (EC 1.1.1.100), encoded by WP_006309198.1 or WP_006312639.1.
- (3R)-3-Hydroxyacyl-[acyl-carrier protein] => But-2-enoyl-[acyl-carrier protein] + H2O in the cytosol. 3-hydroxyacyl-[acyl-carrier-protein] dehydratase (n-C4:0) (EC 4.2.1.58), encoded by WP_006311899.1.
- But-2-enoyl-[acyl-carrier protein] + H+ + NADH => Butyryl-ACP (n-C4:0ACP) + NAD+ in the cytosol. Enoyl-[acyl-carrier-protein] reductase (NADH) (n-C4:0) (EC 2.3.1.-), encoded by WP_006312637.1.
- Butyryl-ACP (n-C4:0ACP) + H+ + Malonyl-[acyl-carrier protein] => 3-Oxohexanoyl-[acyl-carrier protein] + Acyl carrier protein + CO2 in the cytosol. 3-oxoacyl-[acyl-carrier-protein] synthase (n-C6:0) (EC 2.3.1.86), encoded by WP_006312633.1 or WP_006313309.1.
- 3-Oxohexanoyl-[acyl-carrier protein] + H+ + NADPH <=> (R)-3-Hydroxyhexanoyl-[acyl-carrier protein] + NADP+ in the cytosol. 3-oxoacyl-[acyl-carrier-protein] reductase (n-C6:0) (EC 2.3.1.86), encoded by WP_006309198.1 or WP_006312639.1.
- (R)-3-Hydroxyhexanoyl-[acyl-carrier protein] => H2O + Trans-Hex-2-enoyl-[acyl-carrier protein] in the cytosol. 3-hydroxyacyl-[acyl-carrier-protein] dehydratase (n-C6:0) (EC 4.2.1.59), encoded by WP_006311899.1.
- H+ + NADH + Trans-Hex-2-enoyl-[acyl-carrier protein] => Hexanoyl-ACP (n-C6:0ACP) + NAD+ in the cytosol. Enoyl-[acyl-carrier-protein] reductase (NADH) (n-C6:0) (EC 2.3.1.-), encoded by WP_006312637.1.
- H+ + Hexanoyl-ACP (n-C6:0ACP) + Malonyl-[acyl-carrier protein] => 3-Oxooctanoyl-[acyl-carrier protein] + Acyl carrier protein + CO2 in the cytosol. 3-oxoacyl-[acyl-carrier-protein] synthase (n-C8:0) (EC 2.3.1.86), encoded by WP_006312633.1 or WP_006313309.1.
- 3-Oxooctanoyl-[acyl-carrier protein] + H+ + NADPH <=> (R)-3-Hydroxyoctanoyl-[acyl-carrier protein] + NADP+ in the cytosol. 3-oxoacyl-[acyl-carrier-protein] reductase (n-C8:0) (EC 2.3.1.86), encoded by WP_006309198.1 or WP_006312639.1.
- (R)-3-Hydroxyoctanoyl-[acyl-carrier protein] => H2O + Trans-Oct-2-enoyl-[acyl-carrier protein] in the cytosol. 3-hydroxyacyl-[acyl-carrier-protein] dehydratase (n-C8:0) (EC 4.2.1.59), encoded by WP_006311899.1.
- H+ + NADH + Trans-Oct-2-enoyl-[acyl-carrier protein] => NAD+ + Octanoyl-ACP (n-C8:0ACP) in the cytosol. Enoyl-[acyl-carrier-protein] reductase (NADH) (n-C8:0) (EC 2.3.1.-), encoded by WP_006312637.1.
- H+ + Malonyl-[acyl-carrier protein] + Octanoyl-ACP (n-C8:0ACP) => 3-Oxodecanoyl-[acyl-carrier protein] + Acyl carrier protein + CO2 in the cytosol. 3-oxoacyl-[acyl-carrier-protein] synthase (n-C10:0) (EC 2.3.1.86), encoded by WP_006312633.1 or WP_006313309.1.
- 3-Oxodecanoyl-[acyl-carrier protein] + H+ + NADPH <=> (R)-3-Hydroxydecanoyl-[acyl-carrier protein] + NADP+ in the cytosol. 3-oxoacyl-[acyl-carrier-protein] reductase (n-C10:0) (EC 2.3.1.86), encoded by WP_006309198.1 or WP_006312639.1.
- (R)-3-Hydroxydecanoyl-[acyl-carrier protein] => H2O + Trans-Dec-2-enoyl-[acyl-carrier protein] in the cytosol. 3-hydroxyacyl-[acyl-carrier-protein] dehydratase (n-C10:0) (EC 4.2.1.59), encoded by WP_006311899.1.
- H+ + NADH + Trans-Dec-2-enoyl-[acyl-carrier protein] => Decanoyl-ACP (n-C10:0ACP) + NAD+ in the cytosol. Enoyl-[acyl-carrier-protein] reductase (NADH) (n-C10:0) (EC 2.3.1.-), encoded by WP_006312637.1.
- Decanoyl-ACP (n-C10:0ACP) + H+ + Malonyl-[acyl-carrier protein] => 3-Oxododecanoyl-[acyl-carrier protein] + Acyl carrier protein + CO2 in the cytosol. 3-oxoacyl-[acyl-carrier-protein] synthase (n-C12:0) (EC 2.3.1.86), encoded by WP_006312633.1 or WP_006313309.1.
- 3-Oxododecanoyl-[acyl-carrier protein] + H+ + NADPH <=> (R)-3-Hydroxydodecanoyl-[acyl-carrier protein] + NADP+ in the cytosol. 3-oxoacyl-[acyl-carrier-protein] reductase (n-C12:0) (EC 2.3.1.86), encoded by WP_006309198.1 or WP_006312639.1.
- (R)-3-Hydroxydodecanoyl-[acyl-carrier protein] => H2O + Trans-Dodec-2-enoyl-[acyl-carrier protein] in the cytosol. 3-hydroxyacyl-[acyl-carrier-protein] dehydratase (n-C12:0) (EC 4.2.1.59), encoded by WP_006311899.1.
- H+ + NADH + Trans-Dodec-2-enoyl-[acyl-carrier protein] => Dodecanoyl-ACP (n-C12:0ACP) + NAD+ in the cytosol. Enoyl-[acyl-carrier-protein] reductase (NADH) (n-C12:0) (EC 2.3.1.-), encoded by WP_006312637.1.
- Dodecanoyl-ACP (n-C12:0ACP) + H+ + Malonyl-[acyl-carrier protein] => 3-Oxotetradecanoyl-[acyl-carrier protein] + Acyl carrier protein + CO2 in the cytosol. 3-oxoacyl-[acyl-carrier-protein] synthase (n-C14:0) (EC 2.3.1.86), encoded by WP_006312633.1 or WP_006313309.1.
- 3-Oxotetradecanoyl-[acyl-carrier protein] + H+ + NADPH <=> (R)-3-Hydroxytetradecanoyl-[acyl-carrier protein] + NADP+ in the cytosol. 3-oxoacyl-[acyl-carrier-protein] reductase (n-C14:0) (EC 2.3.1.86), encoded by WP_006309198.1 or WP_006312639.1.
- (R)-3-Hydroxytetradecanoyl-[acyl-carrier protein] => H2O + Trans-Tetradec-2-enoyl-[acyl-carrier protein] in the cytosol. 3-hydroxyacyl-[acyl-carrier-protein] dehydratase (n-C14:0) (EC 4.2.1.59), encoded by WP_006311899.1.
- H+ + NADH + Trans-Tetradec-2-enoyl-[acyl-carrier protein] => Myristoyl-ACP (n-C14:0ACP) + NAD+ in the cytosol. Enoyl-[acyl-carrier-protein] reductase (NADH) (n-C14:0) (EC 2.3.1.-), encoded by WP_006312637.1.
- H+ + Malonyl-[acyl-carrier protein] + Myristoyl-ACP (n-C14:0ACP) => 3-Oxohexadecanoyl-[acyl-carrier protein] + Acyl carrier protein + CO2 in the cytosol. 3-oxoacyl-[acyl-carrier-protein] synthase (n-C16:0) (EC 2.3.1.86), encoded by WP_006312633.1 or WP_006313309.1.
- 3-Oxohexadecanoyl-[acyl-carrier protein] + H+ + NADPH <=> R-3-hydroxypalmitoyl-[acyl-carrier protein] + NADP+ in the cytosol. 3-oxoacyl-[acyl-carrier-protein] reductase (n-C16:0) (EC 2.3.1.86), encoded by WP_006309198.1 or WP_006312639.1.
- R-3-hydroxypalmitoyl-[acyl-carrier protein] => H2O + Trans-Hexadec-2-enoyl-[acyl-carrier protein] in the cytosol. 3-hydroxyacyl-[acyl-carrier-protein] dehydratase (n-C16:0) (EC 4.2.1.59), encoded by WP_006311899.1.
- H+ + NADH + Trans-Hexadec-2-enoyl-[acyl-carrier protein] => NAD+ + Palmitoyl-ACP (n-C16:0ACP) in the cytosol. Enoyl-[acyl-carrier-protein] reductase (NADH) (n-C16:0) (EC 1.3.1.9), encoded by WP_006312637.1.
- H+ + Malonyl-[acyl-carrier protein] + Palmitoyl-ACP (n-C16:0ACP) => 3-Oxooctadecanoyl-[acyl-carrier protein] + Acyl carrier protein + CO2 in the cytosol. 3-oxoacyl-[acyl-carrier-protein] synthase (n-C18:0) (EC 2.3.1.41), encoded by WP_006312633.1 or WP_006313309.1.
- 3-Oxooctadecanoyl-[acyl-carrier protein] + H+ + NADPH <=> (R)-3-Hydroxyoctadecanoyl-[acyl-carrier protein] + NADP+ in the cytosol. 3-oxoacyl-[acyl-carrier-protein] reductase (n-C18:0) (EC 1.1.1.100), encoded by WP_006309198.1 or WP_006312639.1.
- (R)-3-Hydroxyoctadecanoyl-[acyl-carrier protein] => H2O + Trans-octadec-2-enoyl-[acyl-carrier protein] in the cytosol. 3-hydroxyacyl-[acyl-carrier-protein] dehydratase (n-C18:0) (EC 4.2.1.61), encoded by WP_006311899.1.
- H+ + NADH + Trans-octadec-2-enoyl-[acyl-carrier protein] => NAD+ + Octadecanoyl-ACP (n-C18:0ACP) in the cytosol. Enoyl-[acyl-carrier-protein] reductase (NADH) (n-C18:0) (EC 1.3.1.9), encoded by WP_006312637.1.
- Acyl carrier protein + ATP + Tetradecanoate (n-C14:0) => AMP + Myristoyl-ACP (n-C14:0ACP) + Diphosphate in the cytosol. Acyl-[acyl-carrier-protein] synthetase (n-C14:0) (EC 6.2.1.20), no gene assigned.
- Acyl carrier protein + ATP + Hexadecanoate (n-C16:0) => AMP + Palmitoyl-ACP (n-C16:0ACP) + Diphosphate in the cytosol. Acyl-[acyl-carrier-protein] synthetase  (n-C16:0) (EC 6.2.1.20), no gene assigned.
- Acyl carrier protein + ATP + Octadecenoate (n-C18:1) => AMP + Cis-octadec-11-enoyl-[acyl-carrier protein] (n-C18:1) + Diphosphate in the cytosol. Acyl-[acyl-carrier-protein] synthetase  (n-C18:1), no gene assigned.
- Acyl carrier protein + ATP + Octadecanoate (n-C18:0) => AMP + Octadecanoyl-ACP (n-C18:0ACP) + Diphosphate in the cytosol. Acyl-[acyl-carrier-protein] synthetase  (n-C18:0) (EC 6.2.1.20), no gene assigned.
- Acyl carrier protein + ATP + Octanoate (n-C8:0) => AMP + Octanoyl-ACP (n-C8:0ACP) + Diphosphate in the cytosol. Acyl-[acyl-carrier-protein] synthetase  (n-C8:0) (EC 6.2.1.), no gene assigned.
- Trans-Dec-2-enoyl-[acyl-carrier protein] <=> Cis-dec-3-enoyl-[acyl-carrier protein] (n-C10:1) in the cytosol. Trans-2-decenoyl-ACP isomerase, no gene assigned.
- Cis-dec-3-enoyl-[acyl-carrier protein] (n-C10:1) + H+ + Malonyl-[acyl-carrier protein] => 3-oxo-cis-dodec-5-enoyl-[acyl-carrier protein] + Acyl carrier protein + CO2 in the cytosol. 3-oxoacyl-[acyl-carrier-protein] synthase (n-C12:1) (EC 2.3.1.41), encoded by WP_006312633.1 or WP_006313309.1.
- 3-oxo-cis-dodec-5-enoyl-[acyl-carrier protein] + H+ + NADPH => (R)-3-hydroxy-cis-dodec-5-enoyl-[acyl-carrier protein] + NADP+ in the cytosol. 3-oxoacyl-[acyl-carrier-protein] reductase (n-C12:1) (EC 1.1.1.100), encoded by WP_006309198.1 or WP_006312639.1.
- (R)-3-hydroxy-cis-dodec-5-enoyl-[acyl-carrier protein] => H2O + Trans-3-cis-5-dodecenoyl-[acyl-carrier protein] in the cytosol. 3-hydroxyacyl-[acyl-carrier-protein] dehydratase (n-C12:1) (EC 4.2.1.61), encoded by WP_006311899.1.
- H+ + NADH + Trans-3-cis-5-dodecenoyl-[acyl-carrier protein] => Cis-dodec-5-enoyl-[acyl-carrier protein] (n-C12:1) + NAD+ in the cytosol. Enoyl-[acyl-carrier-protein] reductase (NADH) (n-C12:1) (EC 1.3.1.9), encoded by WP_006312637.1.
- Cis-dodec-5-enoyl-[acyl-carrier protein] (n-C12:1) + H+ + Malonyl-[acyl-carrier protein] => 3-oxo-cis-myristol-7-eoyl-[acyl-carrier protein] + Acyl carrier protein + CO2 in the cytosol. 3-oxoacyl-[acyl-carrier-protein] synthase (n-C14:1) (EC 2.3.1.41), encoded by WP_006312633.1 or WP_006313309.1.
- 3-oxo-cis-myristol-7-eoyl-[acyl-carrier protein] + H+ + NADPH => (R)-3-hydroxy-cis-myristol-7-eoyl-[acyl-carrier protein] + NADP+ in the cytosol. 3-oxoacyl-[acyl-carrier-protein] reductase (n-C14:1) (EC 1.1.1.100), encoded by WP_006309198.1 or WP_006312639.1.
- (R)-3-hydroxy-cis-myristol-7-eoyl-[acyl-carrier protein] => H2O + Trans-3-cis-7-myristoleoyl-[acyl-carrier protein] in the cytosol. 3-hydroxyacyl-[acyl-carrier-protein] dehydratase (n-C14:1) (EC 4.2.1.61), encoded by WP_006311899.1.
- H+ + NADH + Trans-3-cis-7-myristoleoyl-[acyl-carrier protein] => NAD+ + Cis-tetradec-7-enoyl-[acyl-carrier protein] (n-C14:1) in the cytosol. Enoyl-[acyl-carrier-protein] reductase (NADH) (n-C14:1) (EC 1.3.1.9), encoded by WP_006312637.1.
- H+ + Malonyl-[acyl-carrier protein] + Cis-tetradec-7-enoyl-[acyl-carrier protein] (n-C14:1) => 3-oxo-cis-palm-9-eoyl-[acyl-carrier protein] + Acyl carrier protein + CO2 in the cytosol. 3-oxoacyl-[acyl-carrier-protein] synthase (n-C16:1) (EC 2.3.1.41), encoded by WP_006312633.1 or WP_006313309.1.
- 3-oxo-cis-palm-9-eoyl-[acyl-carrier protein] + H+ + NADPH => (R)-3-hydroxy-cis-palm-9-eoyl-[acyl-carrier protein] + NADP+ in the cytosol. 3-oxoacyl-[acyl-carrier-protein] reductase (n-C16:1) (EC 1.1.1.100), encoded by WP_006309198.1 or WP_006312639.1.
- (R)-3-hydroxy-cis-palm-9-eoyl-[acyl-carrier protein] => H2O + Trans-3-cis-9-palmitoleoyl-[acyl-carrier protein] in the cytosol. 3-hydroxyacyl-[acyl-carrier-protein] dehydratase (n-C16:1) (EC 4.2.1.61), encoded by WP_006311899.1.
- H+ + NADH + Trans-3-cis-9-palmitoleoyl-[acyl-carrier protein] => Cis-hexadec-9-enoyl-[acyl-carrier protein] (n-C16:1) + NAD+ in the cytosol. Enoyl-[acyl-carrier-protein] reductase (NADH) (n-C16:1) (EC 1.3.1.9), encoded by WP_006312637.1.
- H+ + Cis-hexadec-9-enoyl-[acyl-carrier protein] (n-C16:1) + Malonyl-[acyl-carrier protein] => 3-oxo-cis-vacc-11-enoyl-[acyl-carrier protein] + Acyl carrier protein + CO2 in the cytosol. 3-oxoacyl-[acyl-carrier-protein] synthase (n-C18:1) (EC 2.3.1.179), encoded by WP_006312633.1 or WP_006313309.1.
- 3-oxo-cis-vacc-11-enoyl-[acyl-carrier protein] + H+ + NADPH => (R)-3-hydroxy-cis-vacc-11-enoyl-[acyl-carrier protein] + NADP+ in the cytosol. 3-oxoacyl-[acyl-carrier-protein] reductase (n-C18:1) (EC 1.1.1.100), encoded by WP_006309198.1 or WP_006312639.1.
- (R)-3-hydroxy-cis-vacc-11-enoyl-[acyl-carrier protein] => H2O + Trans-3-cis-11-vacceoyl-[acyl-carrier protein] in the cytosol. 3-hydroxyacyl-[acyl-carrier-protein] dehydratase (n-C18:1) (EC 4.2.1.61), encoded by WP_006311899.1.
- H+ + NADH + Trans-3-cis-11-vacceoyl-[acyl-carrier protein] => NAD+ + Cis-octadec-11-enoyl-[acyl-carrier protein] (n-C18:1) in the cytosol. Enoyl-[acyl-carrier-protein] reductase (NADH) (n-C18:1) (EC 1.3.1.9), encoded by WP_006312637.1.
- 2 D-Alanine + ATP <=> ADP + D-Alanyl-D-alanine + H+ + Phosphate in the cytosol. D-alanine-D-alanine ligase (reversible) (EC 6.3.2.4), encoded by WP_006311826.1.
- D-Alanyl-D-alanine + ATP + UDP-N-acetylmuramoyl-L-alanyl-D-gamma-glutamyl-meso-2,6-diaminopimelate => ADP + H+ + Phosphate + UDP-N-acetylmuramoyl-L-alanyl-D-glutamyl-meso-2,6-diaminopimeloyl-D-alanyl-D-alanine in the cytosol. UDP-N-acetylmuramoyl-L-alanyl-D-glutamyl-meso-2,6-diaminopimeloyl-D-alanyl-D-alanine synthetase (EC 6.3.2.10), encoded by WP_006311828.1.
- Undecaprenyl phosphate + UDP-N-acetylmuramoyl-L-alanyl-D-glutamyl-meso-2,6-diaminopimeloyl-D-alanyl-D-alanine => Undecaprenyl-diphospho-N-acetylmuramoyl-L-alanyl-D-glutamyl-meso-2,6-diaminopimeloyl-D-alanyl-D-alanine + UMP in the cytosol. Phospho-N-acetylmuramoyl-pentapeptide-transferase (meso-2,6-diaminopimelate) (EC 2.7.8.13), encoded by WP_006308830.1.
- UDP-N-acetyl-D-glucosamine + Undecaprenyl-diphospho-N-acetylmuramoyl-L-alanyl-D-glutamyl-meso-2,6-diaminopimeloyl-D-alanyl-D-alanine => H+ + Undecaprenyl-diphospho-N-acetylmuramoyl-(N-acetylglucosamine)-L-ala-D-glu-meso-2,6-diaminopimeloyl-D-ala-D-ala + UDP in the cytosol. UDP-N-acetylglucosamine-N-acetylmuramyl-(pentapeptide)pyrophosphoryl-undecaprenol N-acetylglucosamine transferase (EC 2.4.1.227), encoded by WP_006308837.1 or WP_081627980.1.
- Undecaprenyl-diphospho-N-acetylmuramoyl-(N-acetylglucosamine)-L-ala-D-glu-meso-2,6-diaminopimeloyl-D-ala-D-ala [cytosol] <=> Undecaprenyl-diphospho-N-acetylmuramoyl-(N-acetylglucosamine)-L-ala-D-glu-meso-2,6-diaminopimeloyl-D-ala-D-ala [extracellular space]. PBP substrate translocator, encoded by WP_006308841.1.
- Two linked disacharide pentapeptide murein units (uncrosslinked, middle of chain) + Undecaprenyl-diphospho-N-acetylmuramoyl-(N-acetylglucosamine)-L-ala-D-glu-meso-2,6-diaminopimeloyl-D-ala-D-ala => H+ + Three linked disacharide pentapeptide murein units (uncrosslinked, middle of chain) + Undecaprenyl diphosphate in the extracellular space. Murein polymerizing transglycosylase 2 (three linked units), encoded by WP_006307919.1.
- Three linked disacharide pentapeptide murein units (uncrosslinked, middle of chain) => 2 D-Alanine + Three disacharide linked murein units (pentapeptide crosslinked tetrapeptide (A2pm->D-ala) tetrapeptide corsslinked tetrapeptide (A2pm->D-ala)) (middle of chain) in the extracellular space. Murein crosslinking transpeptidase 1A:(A2pm->D-ala) (periplasm), encoded by WP_006307919.1.
- H2O + Three disacharide linked murein units (pentapeptide crosslinked tetrapeptide (A2pm->D-ala) tetrapeptide corsslinked tetrapeptide (A2pm->D-ala)) (middle of chain) => D-Alanine + Three disacharide linked murein units (tetrapeptide crosslinked tetrapeptide (A2pm->D-ala) & tetrapeptide corsslinked tetrapeptide (A2pm->D-ala)) (middle of chain) in the extracellular space. Murein D,D-carboxypeptidase (murein5px4px4p) (periplasm) (EC 3.4.16.4), encoded by WP_006310283.1.
- H2O + Undecaprenyl diphosphate => H+ + Phosphate + Undecaprenyl phosphate in the extracellular space. Undecaprenyl-diphosphatase (periplasm), encoded by WP_006308953.1.
- 2 Undecaprenyl-diphospho-N-acetylmuramoyl-(N-acetylglucosamine)-L-ala-D-glu-meso-2,6-diaminopimeloyl-D-ala-D-ala => 2 H+ + Two linked disacharide pentapeptide murein units (uncrosslinked, middle of chain) + 2 Undecaprenyl diphosphate in the extracellular space. Murein polymerizing transglycosylase, encoded by WP_006307919.1.
- Two linked disacharide pentapeptide murein units (uncrosslinked, middle of chain) => D-Alanine + Two disacharide linked murein units, pentapeptide crosslinked tetrapeptide (A2pm->D-ala) (middle of chain) in the extracellular space. Murein crosslinking transpeptidase 1A:(A2pm->D-ala) (periplasm), encoded by WP_006307919.1.
- H2O + Two disacharide linked murein units, pentapeptide crosslinked tetrapeptide (A2pm->D-ala) (middle of chain) => D-Alanine + Two disacharide linked murein units, tetrapeptide corsslinked tetrapeptide (A2pm->D-ala) (middle of chain) in the extracellular space. Murein D,D-carboxypeptidase (murein5px4p) (periplasm) (EC 3.4.16.4), encoded by WP_006310283.1.
- Two linked disacharide pentapeptide murein units (uncrosslinked, middle of chain) => D-Alanyl-D-alanine + Two disacharide linked murein units, pentapeptide corsslinked tripeptide (A2pm->A2pm) (middle of chain) in the extracellular space. Murein crosslinking transpeptidase 1B:(A2pm->A2pm) (periplasm), encoded by WP_006307919.1.
- H2O + Two linked disacharide pentapeptide murein units (uncrosslinked, middle of chain) => D-Alanine + Two linked disacharide pentapeptide and tetrapeptide murein units (uncrosslinked, middle of chain) in the extracellular space. Murein D,D-carboxypeptidase (murein5p5p) (periplasm) (EC 3.4.16.4), encoded by WP_006310283.1.
- H2O + Two linked disacharide pentapeptide and tetrapeptide murein units (uncrosslinked, middle of chain) => D-Alanine + Two linked disacharide tetrapeptide murein units (uncrosslinked, middle of chain) in the extracellular space. Murein D,D-carboxypeptidase (murein5p4p) (periplasm) (EC 3.4.16.4), encoded by WP_006310283.1.
- H2O + Palmitoyl-CoA (n-C16:0CoA) => CoA + H+ + Hexadecanoate (n-C16:0) in the cytosol. Fatty-acid-CoA thioesterase (hexadecanoate) (EC 3.1.2.22), no gene assigned.
- H2O + Hexanoyl-CoA (n-C6:0CoA) => CoA + H+ + Hexanoate (n-C6:0) in the cytosol. Fatty-acid-CoA thioesterase (hexanoate), no gene assigned.
- H2O + Octanoyl-CoA (n-C8:0CoA) => CoA + H+ + Octanoate (n-C8:0) in the cytosol. Fatty-acid-CoA thioesterase (octanoate), no gene assigned.
- ATP [cytosol] + CoA [cytosol] + H+ [periplasm] + Tetradecenoate (n-C14:1) [periplasm] => AMP [cytosol] + H+ [cytosol] + Diphosphate [cytosol] + Tetradecenoyl-CoA (n-C14:1CoA) [cytosol]. Fatty-acid-CoA ligase (tetradecenoate transport via vectoral Co-A coupling), no gene assigned.
- H2O + Tetradecenoyl-CoA (n-C14:1CoA) => CoA + H+ + Tetradecenoate (n-C14:1) in the cytosol. Fatty-acid-CoA thioesterase (tetradecenoate), no gene assigned.
- ATP [cytosol] + CoA [cytosol] + H+ [periplasm] + Hexadecenoate (n-C16:1) [periplasm] => AMP [cytosol] + H+ [cytosol] + Hexadecenoyl-CoA (n-C16:1CoA) [cytosol] + Diphosphate [cytosol]. Fatty-acid-CoA ligase (hexadecenoate transport via vectoral Co-A coupling), no gene assigned.
- Acetyl-CoA + D-Glucosamine 1-phosphate => N-Acetyl-D-glucosamine 1-phosphate + CoA + H+ in the cytosol. Glucosamine-1-phosphate N-acetyltransferase (EC 2.3.1.157), encoded by WP_006313883.1.
- N-Acetyl-D-glucosamine 1-phosphate + H+ + UTP => Diphosphate + UDP-N-acetyl-D-glucosamine in the cytosol. UDP-N-acetylglucosamine diphosphorylase (EC 2.7.7.23), encoded by WP_006313883.1.
- Phosphoenolpyruvate + UDP-N-acetyl-D-glucosamine => Phosphate + UDP-N-acetyl-3-O-(1-carboxyvinyl)-D-glucosamine in the cytosol. UDP-N-acetylglucosamine 1-carboxyvinyltransferase (EC 2.5.1.7), encoded by WP_006314401.1 or WP_006317127.1.
- H+ + NADPH + UDP-N-acetyl-3-O-(1-carboxyvinyl)-D-glucosamine => NADP+ + UDP-N-acetylmuramate in the cytosol. UDP-N-acetylenolpyruvoylglucosamine reductase (EC 1.3.1.98), encoded by WP_034429749.1.
- L-Alanine + ATP + UDP-N-acetylmuramate => ADP + H+ + Phosphate + UDP-N-acetylmuramoyl-L-alanine in the cytosol. UDP-N-acetylmuramoyl-L-alanine synthetase (EC 6.3.2.8), encoded by WP_034429770.1.
- ATP + D-Glutamate + UDP-N-acetylmuramoyl-L-alanine => ADP + H+ + Phosphate + UDP-N-acetylmuramoyl-L-alanyl-D-glutamate in the cytosol. UDP-N-acetylmuramoyl-L-alanyl-D-glutamate synthetase (EC 6.3.2.9), encoded by WP_006308832.1.
- Meso-2,6-Diaminoheptanedioate + ATP + UDP-N-acetylmuramoyl-L-alanyl-D-glutamate => ADP + H+ + Phosphate + UDP-N-acetylmuramoyl-L-alanyl-D-gamma-glutamyl-meso-2,6-diaminopimelate in the cytosol. UDP-N-acetylmuramoyl-L-alanyl-D-glutamyl-meso-2,6-diaminopimelate synthetase (EC 6.3.2.13), encoded by WP_006308827.1.
- D-Glucose 1-phosphate + H+ + UTP => Diphosphate + UDPglucose in the cytosol. UTP-glucose-1-phosphate uridylyltransferase (irreversible) (EC 2.7.7.9), encoded by WP_006317477.1.
- H2O + 2 NAD+ + UDPglucose => 3 H+ + 2 NADH + UDP-D-glucuronate in the cytosol. UDPglucose 6-dehydrogenase (EC 1.1.1.22), encoded by WP_006316915.1.
- D-Fructose 6-phosphate + L-Glutamine => D-Glucosamine 6-phosphate + L-Glutamate in the cytosol. Glutamine-fructose-6-phosphate transaminase (EC 2.6.1.16), encoded by WP_006311275.1 or WP_006314684.1.
- D-Glucosamine 1-phosphate <=> D-Glucosamine 6-phosphate in the cytosol. Phosphoglucosamine mutase (EC 5.4.2.10), encoded by WP_006305276.1.
- D-Glutamate <=> L-Glutamate in the cytosol. Glutamate racemase (EC 5.1.1.3), encoded by WP_034428949.1.
- H2O + Two linked disacharide pentapeptide and tripeptide murein units (uncrosslinked, middle of chain) => D-Alanine + Two linked disacharide tetrapeptide and tripeptide murein units (uncrosslinked, middle of chain) in the extracellular space. Murein D,D-carboxypeptidase (murein5p3p) (periplasm) (EC 3.4.16.4), encoded by WP_006310283.1.
- H2O + Undecaprenyl diphosphate => H+ + Phosphate + Undecaprenyl phosphate in the cytosol. Undecaprenyl-diphosphatase, encoded by WP_006308953.1.